Lipoprotein biosynthesis (signal peptide cleavage) in Denitrobaculum tricleocarpae

Class: Protein modification. Proteins placed by automatic annotation (unreviewed entries).

Other members. Genes: lspA (FKG95_02220, A0A545U3B3)
